NAD biosynthesis in Silvimonas soli 17-6

Genome GCF_030035605.1 (Betaproteobacteria); 9 of 9 orthologous groups present.

- NadB, Aspartate oxidase (COG0029; EC 1.4.3.16): N7220_RS02850 (WP_283149970.1, 526 aa)
- NadA, Quinolinate synthase (COG0379; EC 2.5.1.72): N7220_RS05505 (WP_283150462.1, 305 aa)
- NadC, Nicotinate-nucleotide pyrophosphorylase (COG0157; EC 2.4.2.19): N7220_RS04645 (WP_283150296.1, 281 aa)
- PncB, Nicotinate phosphoribosyltransferase (COG1488; EC 6.3.4.21): N7220_RS12865 (WP_283147922.1, 409 aa)
- NadD, Nicotinate mononucleotide adenylyltransferase (COG1057; EC 2.7.7.18): N7220_RS09170 (WP_283151147.1, 218 aa)
- NadE, NAD+ synthase (COG0171; EC 6.3.1.5): N7220_RS14565 (WP_283148243.1, 532 aa)
- NadR, Nicotinamide mononucleotide adenylyltransferase (COG1056; EC 2.7.7.1): N7220_RS05500 (WP_283150461.1, 352 aa)
- PncC, Nicotinamide mononucleotide deamidase (COG1546; EC 3.5.1.42): N7220_RS05120 (WP_283150388.1, 166 aa)
- NadR3, Ribosylnicotinamide kinase (COG3172; EC 2.7.1.22): N7220_RS14800 (WP_283148290.1, 169 aa)
